Organism: Porphyridium purpureum. Proteins placed by automatic annotation (unreviewed entries).

Member: phosphoribulokinase (EC 2.7.1.19). Genes: FVE85_2159 (A0A5J4YZ47)
  D-ribulose 5-phosphate + ATP = D-ribulose 1,5-bisphosphate + ADP + H(+) [RHEA:19365]

Pathway: Calvin cycle (carbohydrate biosynthesis) in Porphyridium purpureum.
